# Paenibacillus nuruki AASFL403

Carbohydrate-active enzymes of this genome, by CAZy family (locus or protein name [GenBank protein]).
Taxonomy ID: 1886670
Lineage: cellular organisms; Bacteria; Bacillati; Bacillota; Bacilli; Caryophanales; Paenibacillaceae; Paenibacillus
Glycoside Hydrolases (GH) in 109 proteins; GlycosylTransferases (GT) in 36 proteins; Polysaccharide Lyases (PL) in 9 proteins; Carbohydrate Esterases (CE) in 11 proteins; Auxiliary Activitys (AA) in 1 proteins; Carbohydrate-Binding Modules (CBM) in 38 proteins

GH1 (4): AASFL403_08095 [CAJ1315161.1]; AASFL403_06590 [CAJ1314860.1]; AASFL403_03290 [CAJ1314205.1]; AASFL403_11465 [CAJ1315834.1]
GH2 (7): AASFL403_17890 [CAJ1317097.1]; AASFL403_03840 [CAJ1314311.1]; AASFL403_04825 [CAJ1314507.1]; AASFL403_14615 [CAJ1316453.1]; AASFL403_12320 [CAJ1316002.1]; AASFL403_20405 [CAJ1317575.1]; AASFL403_09075 [CAJ1315357.1]
GH3 (5): AASFL403_18080 [CAJ1317135.1]; AASFL403_14025 [CAJ1316335.1]; AASFL403_04435 (NagZ) [CAJ1314429.1]; AASFL403_08895 (BglX) [CAJ1315321.1]; AASFL403_03955 [CAJ1314333.1]
GH3+CBM6 (1): AASFL403_21070 [CAJ1317708.1]
GH4 (4): AASFL403_06925 [CAJ1314927.1]; AASFL403_17965 [CAJ1317112.1]; AASFL403_14960 [CAJ1316522.1]; AASFL403_17835 [CAJ1317086.1]
GH5 (1): AASFL403_16240 [CAJ1316768.1]
GH5+CBM3 (1): AASFL403_14880 [CAJ1316506.1]
GH5+CBM46 (1): AASFL403_15385 [CAJ1316607.1]
GH6+CBM3 (1): AASFL403_07230 [CAJ1314988.1]
GH8 (1): AASFL403_17960 [CAJ1317111.1]
GH10 (1): AASFL403_19385 [CAJ1317371.1]
GH12 (1): AASFL403_07225 [CAJ1314987.1]
GH13 (5): AASFL403_17710 [CAJ1317061.1]; AASFL403_01435 [CAJ1313849.1]; AASFL403_20215 [CAJ1317537.1]; AASFL403_02455 [CAJ1314038.1]; AASFL403_08275 (TreC) [CAJ1315197.1]
GH16 (1): AASFL403_07660 [CAJ1315074.1]
GH16+CBM92 (1): AASFL403_08200 [CAJ1315182.1]
GH18 (2): AASFL403_15205 [CAJ1316571.1]; AASFL403_00705 [CAJ1313640.1]
GH18+CBM5 (1): AASFL403_16060 [CAJ1316732.1]
GH23 (2): AASFL403_11515 [CAJ1315842.1]; AASFL403_03550 (YjbJ) [CAJ1314256.1]
GH25 (2): AASFL403_11780 [CAJ1315895.1]; AASFL403_13750 [CAJ1316280.1]
GH26+CBM23 (1): AASFL403_05755 [CAJ1314693.1]
GH29 (1): AASFL403_13850 [CAJ1316300.1]
GH30 (1): AASFL403_09125 [CAJ1315367.1]
GH30+CBM13 (1): AASFL403_07545 [CAJ1315051.1]
GH31 (3): AASFL403_10670 (YicI) [CAJ1315676.1]; AASFL403_08190 [CAJ1315180.1]; AASFL403_16825 [CAJ1316885.1]
GH32 (6): AASFL403_03870 [CAJ1314317.1]; AASFL403_04370 [CAJ1314416.1]; AASFL403_20650 [CAJ1317624.1]; AASFL403_03865 [CAJ1314316.1]; AASFL403_08985 [CAJ1315339.1]; AASFL403_12300 [CAJ1315998.1]
GH36 (2): AASFL403_22230 [CAJ1317940.1]; AASFL403_15895 [CAJ1316709.1]
GH38 (2): AASFL403_14020 [CAJ1316334.1]; AASFL403_14605 [CAJ1316451.1]
GH42 (3): AASFL403_10460 [CAJ1315634.1]; AASFL403_08995 [CAJ1315341.1]; AASFL403_06855 [CAJ1314913.1]
GH43 (7): AASFL403_17815 [CAJ1317082.1]; AASFL403_00455 [CAJ1313383.1]; AASFL403_14725 [CAJ1316475.1]; AASFL403_19200 [CAJ1317334.1]; AASFL403_18070 [CAJ1317133.1]; AASFL403_08870 [CAJ1315316.1]; AASFL403_08845 [CAJ1315311.1]
GH43+CBM32 (1): AASFL403_17695 [CAJ1317058.1]
GH43+CBM35 (1): AASFL403_12355 [CAJ1316009.1]
GH43+CBM6 (1): AASFL403_07655 [CAJ1315073.1]
GH43+CBM91 (2): AASFL403_08860 [CAJ1315314.1]; AASFL403_07600 [CAJ1315062.1]
GH51 (3): AASFL403_13465 [CAJ1316223.1]; AASFL403_13490 [CAJ1316228.1]; AASFL403_18075 [CAJ1317134.1]
GH52 (1): AASFL403_14620 [CAJ1316454.1]
GH53 (1): AASFL403_08980 [CAJ1315338.1]
GH65 (1): AASFL403_12545 [CAJ1316047.1]
GH68 (1): AASFL403_12305 [CAJ1315999.1]
GH73 (1): AASFL403_11860 [CAJ1315911.1]
GH87 (1): AASFL403_05530 [CAJ1314648.1]
GH88 (1): AASFL403_04665 [CAJ1314475.1]
GH94 (1): AASFL403_09555 [CAJ1315453.1]
GH95 (1): AASFL403_00315 [CAJ1312828.1]
GH105 (2): AASFL403_19755 [CAJ1317445.1]; AASFL403_16165 [CAJ1316753.1]
GH113 (1): AASFL403_20510 [CAJ1317596.1]
GH125 (3): AASFL403_14610 [CAJ1316452.1]; AASFL403_17560 [CAJ1317031.1]; AASFL403_14015 [CAJ1316333.1]
GH126 (1): AASFL403_19625 [CAJ1317419.1]
GH127 (2): AASFL403_06050 [CAJ1314752.1]; AASFL403_07250 [CAJ1314992.1]
GH193 (1): AASFL403_07675 (NdvB) [CAJ1315077.1]
GHnc (1): AASFL403_08525 [CAJ1315247.1]
GT1 (2): AASFL403_07935 (YdhE) [CAJ1315129.1]; AASFL403_07725 (YdhE) [CAJ1315087.1]
GT2 (11): AASFL403_22195 [CAJ1317933.1]; AASFL403_07770 [CAJ1315096.1]; AASFL403_22190 [CAJ1317932.1]; AASFL403_03100 [CAJ1314167.1]; AASFL403_22150 [CAJ1317924.1]; AASFL403_19640 [CAJ1317422.1]; AASFL403_21555 [CAJ1317805.1]; AASFL403_12790 [CAJ1316094.1]; AASFL403_03085 [CAJ1314164.1]; AASFL403_21455 [CAJ1317785.1]; AASFL403_00350 [CAJ1312986.1]
GT2+GT4 (1): AASFL403_22135 (fragment) [CAJ1317921.1]
GT4 (8): AASFL403_16700 [CAJ1316860.1]; AASFL403_05100 (BshA) [CAJ1314562.1]; AASFL403_16685 (fragment) [CAJ1316857.1]; AASFL403_10960 (EpsD) [CAJ1315734.1]; AASFL403_03095 [CAJ1314166.1]; AASFL403_16675 [CAJ1316855.1]; AASFL403_11415 [CAJ1315824.1]; AASFL403_20520 [CAJ1317598.1]
GT5 (1): AASFL403_06330 (GlgA) [CAJ1314808.1]
GT20 (1): AASFL403_22100 [CAJ1317914.1]
GT26 (1): AASFL403_21740 [CAJ1317842.1]
GT28 (3): AASFL403_16645 [CAJ1316849.1]; AASFL403_03680 (MurG) [CAJ1314282.1]; AASFL403_12800 [CAJ1316096.1]
GT35 (1): AASFL403_08920 [CAJ1315326.1]
GT51 (2): AASFL403_05990 [CAJ1314740.1]; AASFL403_04055 [CAJ1314353.1]
GT108 (1): AASFL403_11400 [CAJ1315821.1]
GT119 (2): AASFL403_21605 (RodA) [CAJ1317815.1]; AASFL403_01865 (FtsW) [CAJ1313933.1]
GTnc (1): AASFL403_21890 [CAJ1317872.1]
PL1 (1): AASFL403_14315 [CAJ1316393.1]
PL3 (1): AASFL403_07175 [CAJ1314977.1]
PL4 (1): AASFL403_19290 [CAJ1317352.1]
PL9 (2): AASFL403_06935 [CAJ1314929.1]; AASFL403_18060 [CAJ1317131.1]
PL10 (1): AASFL403_07500 (PelA) [CAJ1315042.1]
PL11 (1): AASFL403_14850 [CAJ1316500.1]
PL33 (1): AASFL403_04630 [CAJ1314468.1]
CE4 (2): AASFL403_04875 [CAJ1314517.1]; AASFL403_05565 [CAJ1314655.1]
CE7 (1): AASFL403_01455 [CAJ1313853.1]
CE8 (2): AASFL403_14290 [CAJ1316388.1]; AASFL403_09300 [CAJ1315402.1]
CE9 (2): AASFL403_01550 (NagA) [CAJ1313872.1]; AASFL403_13595 (NagA) [CAJ1316249.1]
CE12 (2): AASFL403_16170 (RhgT) [CAJ1316754.1]; AASFL403_07275 (YxiM) [CAJ1314997.1]
CE12+PL11 (1): AASFL403_14775 [CAJ1316485.1]
CE14 (1): AASFL403_05095 (Bshb1) [CAJ1314561.1]
AA10+CBM5 (1): AASFL403_16055 [CAJ1316731.1]
CBM3 (1): AASFL403_08485 [CAJ1315239.1]
CBM25+GH13 (1): AASFL403_06755 [CAJ1314893.1]
CBM32+CBM32 (1): AASFL403_14530 [CAJ1316436.1]
CBM32+GH26 (1): AASFL403_03815 [CAJ1314306.1]
CBM34+GH13 (1): AASFL403_17150 [CAJ1316949.1]
CBM35+CBM35+GH39 (1): AASFL403_06030 [CAJ1314748.1]
CBM35+GH26 (1): AASFL403_22260 [CAJ1317946.1]
CBM38+CBM38+GH32+CBM38 (1): AASFL403_03875 [CAJ1314318.1]
CBM48+GH13 (2): AASFL403_02425 (PulA) [CAJ1314032.1]; AASFL403_06325 (GlgB) [CAJ1314807.1]
CBM50 (5): AASFL403_17175 [CAJ1316954.1]; AASFL403_13790 (LysM) [CAJ1316288.1]; AASFL403_19055 [CAJ1317305.1]; AASFL403_11855 (LysM) [CAJ1315910.1]; AASFL403_13740 [CAJ1316278.1]
CBM54 (2): AASFL403_15340 (fragment) [CAJ1316598.1]; AASFL403_15335 [CAJ1316597.1]
CBM56 (1): AASFL403_20020 [CAJ1317498.1]
CBM56+GH64 (1): AASFL403_14835 [CAJ1316497.1]
CBM61+GH53+CBM61 (1): AASFL403_19210 [CAJ1317336.1]
CBM63 (1): AASFL403_14520 [CAJ1316434.1]
CBM66+CBM66+GH32 (1): AASFL403_20655 [CAJ1317625.1]
CBM67+GH78 (1): AASFL403_07365 [CAJ1315015.1]
CBMnc (1): AASFL403_06500 [CAJ1314842.1]